Pantothenate/CoA biosynthesis in Mesoflavibacter profundi YC1039

Genome GCF_014764305.1 (Bacteroidota); 7 of 13 orthologous groups present.

- PanB, Ketopantoate hydroxymethyltransferase (COG0413; EC 2.1.2.11): IFB02_RS13365 (WP_106688870.1, 272 aa)
- PanD, Aspartate 1-decarboxylase (COG0853; EC 4.1.1.11): IFB02_RS06670 (WP_027879612.1, 116 aa)
- GadA, Aspartate 1-decarboxylase (COG0076; EC 4.1.1.11): IFB02_RS09875 (WP_106687209.1, 457 aa)
- PanC, Pantothenate synthetase (pantoate--beta-alanine ligase, AMP-forming) (COG0414; EC 6.3.2.1): IFB02_RS06665 (WP_106687515.1, 282 aa)
- CoaBC, Phosphopantothenoylcysteine synthetase (COG0452; EC 4.1.1.36;EC 6.3.2.5): IFB02_RS13825 (WP_106688956.1, 403 aa)
- CoaD, Phosphopantetheine adenylyltransferase (COG0669; EC 2.7.7.3): IFB02_RS01805 (WP_106688235.1, 151 aa)
- CoaE, Dephospho-CoA kinase (COG0237; EC 2.7.1.24): IFB02_RS13790 (WP_106688949.1, 198 aa)
Not found in this genome: PanE (COG1893), aPPS (COG1701), CoaA (COG1072), PanK (COG5146), PoK (COG1829), CAB4 (COG1019)
